L-tryptophan biosynthesis in Streptomyces griseus subsp. griseus NBRC 13350

Class: Amino-acid biosynthesis. Proteins placed by automatic annotation (unreviewed entries).

Sub-pathway: L-tryptophan from chorismate
Step 1 of 5: anthranilate synthase (EC 4.1.3.27). Genes: trpE (SGR_5465, B1W0N4)
  chorismate + L-glutamine = anthranilate + pyruvate + L-glutamate + H(+) [RHEA:21732]
Step 5 of 5: tryptophan synthase (EC 4.2.1.20). Genes: trpA (SGR_5472, B1W0P1)
  (1S,2R)-1-C-(indol-3-yl)glycerol 3-phosphate + L-serine = D-glyceraldehyde 3-phosphate + L-tryptophan + H2O [RHEA:10532]
